Organism: Indioceanicola profundi SCSIO 08040, genome GCF_003568845.1 (Alphaproteobacteria); 4 of 7 orthologous groups of one pathway present.

- Dcd, dCTP deaminase (COG0717; EC 3.5.4.13): DOL89_RS10425 (WP_119679092.1, 184 aa)
- Dut, dUTP pyrophosphatase (dUTPase) (COG0756; EC 3.6.1.23): DOL89_RS16370 (WP_205574710.1, 151 aa)
- ThyA, Thymidylate synthase (COG0207; EC 2.1.1.45): DOL89_RS10145 (WP_119680360.1, 297 aa)
- Tmk, Thymidylate kinase (COG0125; EC 2.7.4.9): DOL89_RS06315 (WP_119678371.1, 212 aa)
Not found in this genome: NrdD (COG1328), Dut2 (COG4508), ThyX (COG1351)

Pathway or system: Thymidylate biosynthesis.
